# Coenzyme metabolism > tetrahydrofolate metabolism > tetrahydrofolate (THF) interconversions > 5,10-methylene-THF reductase

Organism: Vaccinium macrocarpon
Source: MapMan bin assignment (PLAZA 5.0)

Genes assigned to this bin (1):
- vmacro00737

Identifier: 7.5.7.4
Parent bin: Coenzyme metabolism > tetrahydrofolate metabolism > tetrahydrofolate (THF) interconversions
